Folate biosynthesis in Pulveribacter suum SC2-7

Genome GCF_003013695.1 (Betaproteobacteria); 7 of 9 orthologous groups present.

- FolE, GTP cyclohydrolase I (COG0302; EC 3.5.4.16): C7H73_RS13640 (WP_106847146.1, 240 aa)
- NIF3, GTP cyclohydrolase II (COG0327; EC 3.5.4.16): C7H73_RS13975 (WP_106847206.1, 251 aa)
- FolB, Dihydroneopterin aldolase (COG1539; EC 4.1.2.25): C7H73_RS03495 (WP_106845381.1, 123 aa)
- FolK, 7,8-dihydro-6-hydroxymethylpterin-pyrophosphokinase (COG0801; EC 2.7.6.3): C7H73_RS06470 (WP_106845906.1, 166 aa)
- FolP, Dihydropteroate synthase (COG0294; EC 2.5.1.15): C7H73_RS09660 (WP_106846448.1, 285 aa)
- FolC, Folylpolyglutamate synthase/Dihydrofolate synthase (COG0285; EC 6.3.2.12;EC 6.3.2.17): C7H73_RS07475 (WP_106846070.1, 442 aa)
- FolA, Dihydrofolate reductase (COG0262; EC 1.5.1.3): C7H73_RS06760 (WP_106847566.1, 166 aa)
Not found in this genome: FolE2 (COG1469), PhoA (COG1785)
